Organism: Amborella trichopoda
Source: MapMan bin assignment (PLAZA 5.0)

Poly(A)-specific ribonuclease (1):
ATR0751G261

CCR4-NOT complex (9):
ATR0124G018 ATR0317G075 ATR0559G169 ATR0582G060 ATR0594G039 ATR0665G233 ATR0697G199 ATR0772G062 ATR0772G152

MapMan bin: RNA processing > RNA surveillance > mRNA deadenylation-dependent decay > mRNA deadenylation
Identifier: 16.4.2.1
Parent bin: RNA processing > RNA surveillance > mRNA deadenylation-dependent decay
Child terms with annotated genes: RNA processing > RNA surveillance > mRNA deadenylation-dependent decay > mRNA deadenylation > poly(A)-specific ribonuclease (PARN) (1); RNA processing > RNA surveillance > mRNA deadenylation-dependent decay > mRNA deadenylation > CCR4-NOT complex (9)
